Pathway: Phenylalanine metabolism - Methanogenium sp. S4BF
KEGG pathway mesb00360
Organism: Methanogenium sp. S4BF (Prokaryotes > Archaea > Methanobacteriota > Methanogenium)
Derived from the reference map by orthology, which does not show that the pathway is active here.
Class: Metabolism > Amino acid metabolism

Reactions:
  trans-Cinnamate => cis-3-(3-Carboxyethenyl)-3,5-cyclohexadiene-1,2-diol. trans-Cinnamate + Oxygen + NADH + H+ <=> cis-3-(3-Carboxyethenyl)-3,5-cyclohexadiene-1,2-diol + NAD+ (R06783, EC 1.14.12.19). Catalysed by 3-phenylpropionate/trans-cinnamate dioxygenase ferredoxin component: L1S32_00050.
  Phenylacetic acid => Phenylacetyl-CoA. ATP + Phenylacetic acid + CoA <=> AMP + Diphosphate + Phenylacetyl-CoA (R02539, EC 6.2.1.30). Catalysed by phenylacetate-CoA ligase: L1S32_00145, L1S32_00150.
  Phenylpropanoate => cis-3-(Carboxy-ethyl)-3,5-cyclo-hexadiene-1,2-diol. Phenylpropanoate + Oxygen + NADH + H+ <=> cis-3-(Carboxy-ethyl)-3,5-cyclo-hexadiene-1,2-diol + NAD+ (R06782, EC 1.14.12.19). Catalysed by 3-phenylpropionate/trans-cinnamate dioxygenase ferredoxin component: L1S32_00050.
  Phenylacetyl-CoA => Phenylacetic acid. Phenylacetyl-CoA + H2O <=> Phenylacetic acid + CoA (R09840, EC 3.1.2.-). Catalysed by acyl-CoA thioesterase: L1S32_08405.
  Phenylpyruvate <=> L-Phenylalanine. L-Phenylalanine + 2-Oxoglutarate <=> Phenylpyruvate + L-Glutamate (R00694, EC 2.6.1.1, 2.6.1.9). Catalysed by aspartate aminotransferase: L1S32_02895, L1S32_10100; histidinol-phosphate aminotransferase: L1S32_07710.
